Fatty acid biosynthesis in Mycobacterium [tuberculosis] TKK-01-0051

Class: Lipid metabolism. Proteins placed by automatic annotation (unreviewed entries).

Member: mycobacterial beta-ketoacyl-[acyl carrier protein] synthase III (EC 2.3.1.301). Genes: fabH (K875_01001, A0A051UIR5)
  dodecanoyl-CoA + malonyl-[ACP] + H(+) = 3-oxotetradecanoyl-[ACP] + CO2 + CoA [RHEA:43640]
Other members. Genes: K875_04644 (A0A051TQ81), acpP (K875_03537, A0A051TUU7), K875_02787 (A0A051TYX2), K875_02675 (A0A051U1A0), K875_02679 (A0A051U323)
